# Streptomycin biosynthesis - Blautia parvula
KEGG pathway blar00521
Organism: Blautia parvula (Prokaryotes > Bacteria > Clostridia > Blautia)
Projected from a reference pathway through KEGG orthologs, so not all of it need apply to this organism.
Class: Metabolism > Biosynthesis of other secondary metabolites

Streptomycin is an aminocyclitol-aminoglycoside antibiotic produced by Streptomyces griseus. Streptomycin consists of aminocyclitol (streptidine), 6-deoxyhexose (streptose), and N-methyl-L-glucosamine moieties, which are formed by independent biosynthetic pathways. All of the moieties are derived from D-glucose. The streptidine moiety is synthesized via myo-inositol, which is then oxidized at C-1 and transaminated to give scyllo-inosamine. After phosphorylation, the compound is transamidinated by arginine. The same procedure is repeated at the C-3 position. The streptose moiety is made from D-glucose via a dTDP-glucose pathway. The exact biosynthetic route for the N-methyl-L-glucosamine moiety is unknown, though the biosynthetic gene cluster have been proposed.

dTDP-L-Rha biosynthesis, Glc-1P => dTDP-L-Rha (module M00793, complete in this genome)
1) D-Glucose 1-phosphate => dTDP-glucose. dTTP + D-Glucose 1-phosphate <=> Diphosphate + dTDP-glucose (R02328, EC 2.7.7.24). Catalysed by glucose-1-phosphate thymidylyltransferase: LC508_02460, rfbA (LC508_02635), rfbA (LC508_15905).
2) dTDP-glucose => dTDP-4-oxo-6-deoxy-D-glucose. dTDP-glucose <=> dTDP-4-oxo-6-deoxy-D-glucose + H2O (R06513, EC 4.2.1.46). Catalysed by dTDP-glucose 4,6-dehydratase: rfbB (LC508_02405), rfbB (LC508_02620), rfbB (LC508_15885).
3) dTDP-4-oxo-6-deoxy-D-glucose <=> dTDP-4-dehydro-beta-L-rhamnose (R06514, EC 5.1.3.13). Catalysed by dTDP-4-dehydrorhamnose 3,5-epimerase: rfbC (LC508_26800).
4) dTDP-4-dehydro-beta-L-rhamnose => dTDP-L-rhamnose. dTDP-L-rhamnose + NADP+ <=> dTDP-4-dehydro-beta-L-rhamnose + NADPH + H+ (R02777, EC 1.1.1.133). Catalysed by dTDP-4-dehydrorhamnose reductase: rfbD (LC508_02630).

Further reactions
D-Glucose 1-phosphate <=> D-Glucose 6-phosphate (R08639, EC 5.4.2.2). Catalysed by phosphoglucomutase: LC508_11155; phosphomannomutase / phosphoglucomutase: LC508_06770.
1D-myo-Inositol 3-phosphate => myo-Inositol. 1D-myo-Inositol 3-phosphate + H2O <=> myo-Inositol + Orthophosphate (R01187, EC 3.1.3.25). Catalysed by myo-inositol-1(or 4)-monophosphatase: LC508_18220.
myo-Inositol => 2,4,6/3,5-Pentahydroxycyclohexanone. myo-Inositol + NAD+ <=> 2,4,6/3,5-Pentahydroxycyclohexanone + NADH + H+ (R01183, EC 1.1.1.18). Catalysed by myo-inositol 2-dehydrogenase / D-chiro-inositol 1-dehydrogenase: LC508_09720, iolG (LC508_11730), LC508_13120, LC508_13135, LC508_20800, LC508_21520, LC508_23975, iolG (LC508_24015), LC508_25575.
D-Glucose => D-Glucose 6-phosphate. ATP + D-Glucose <=> ADP + D-Glucose 6-phosphate (R00299, EC 2.7.1.2). Catalysed by glucokinase: LC508_23775, LC508_24855, LC508_27640.

Compounds on the reference map, across all species
D-Glucose; D-Glucose 6-phosphate; D-Glucose 1-phosphate; myo-Inositol; Streptomycin; dTDP-4-dehydro-beta-L-rhamnose; 2,4,6/3,5-Pentahydroxycyclohexanone; dTDP-glucose; Streptidine 6-phosphate; Streptomycin 6-phosphate; 1-Amino-1-deoxy-scyllo-inositol; Dihydrostreptomycin 6-phosphate; 1-Amino-1-deoxy-scyllo-inositol 4-phosphate; 1-Guanidino-1-deoxy-scyllo-inositol 4-phosphate; 1D-1-Guanidino-3-amino-1,3-dideoxy-scyllo-inositol; dTDP-L-rhamnose; dTDP-L-dihydrostreptose; 1D-myo-Inositol 3-phosphate; 1-Guanidino-1-deoxy-scyllo-inositol; 1D-1-Guanidino-1-deoxy-3-dehydro-scyllo-inositol; O-(1->4)-alpha-L-Dihydrostreptosyl-streptidine 6-phosphate; NDP-N-methyl-L-glucosamine; N1-Amidinostreptamine 6-phosphate; dTDP-4-oxo-6-deoxy-D-glucose

Modules complete in this genome
dTDP-L-Rha biosynthesis, Glc-1P => dTDP-L-Rha (M00793)

Related pathways
Polyketide sugar unit biosynthesis
